Urea cycle in Erysipelatoclostridium ramosum ERR171271
Subsystem of AGORA2 Erysipelatoclostridium ramosum ERR171271, a genome-scale metabolic model of Erysipelatoclostridium ramosum ERR171271, version 2.01. It holds 8 reactions and 8 genes.

reaction | equation | compartment | EC | gene rule | PMID
N-acetylglutamate synthase | Acetyl-CoA + L-glutamate => N-acetyl-L-glutamate(2-) + CoA + H+ | cytosol | 2.3.1.1 | ERR171271.contigs.RAST.CDS.2080 or ERR171271.contigs.RAST.CDS.323 or ERR171271.contigs.RAST.CDS.2609 | -
Acetylornithine deacetylase, reversible | N(2)-acetyl-L-ornithine + H2O <=> Acetate + Ornithine | cytosol | 3.5.1.14, 3.5.1.16 | ERR171271.contigs.RAST.CDS.376 | -
ornithine carbamoyltransferase | Carbamoyl phosphate + Ornithine <=> L-citrulline + H+ + phosphate | cytosol | 2.1.3.3 | ERR171271.contigs.RAST.CDS.2061 | -
Ornithine Decarboxylase | H+ + Ornithine => CO2 + Putrescine | cytosol | 4.1.1.17 | - | -
Spermidine Synthase | S-Adenosylmethioninamine + Putrescine => 5-Methylthioadenosine + H+ + Spermidine | cytosol | 2.5.1.16 | ERR171271.contigs.RAST.CDS.756 | -
N-acetyl-g-glutamyl-phosphate reductase | 2-acetamido-5-oxopentanoate + NADP+ + phosphate <=> N-acetyl-L-gamma-glutamyl phosphate(3-) + H+ + NADPH | cytosol | 1.2.1.38 | ERR171271.contigs.RAST.CDS.2079 | -
Arginase | L-arginine + H2O => Ornithine + Urea | cytosol | 3.5.3.1 | ERR171271.contigs.RAST.CDS.3707 | -
L-Glutamate 5-Semialdehyde Dehydratase (Spontaneous) | L-Glutamate 5-semialdehyde => 1-Pyrroline-5-carboxylate + H2O + H+ | cytosol | - | - | -

Genes: ERR171271.contigs.RAST.CDS.2080, ERR171271.contigs.RAST.CDS.323, ERR171271.contigs.RAST.CDS.2609, ERR171271.contigs.RAST.CDS.376, ERR171271.contigs.RAST.CDS.2079, ERR171271.contigs.RAST.CDS.3707, ERR171271.contigs.RAST.CDS.2061, ERR171271.contigs.RAST.CDS.756